A KEGG organism pathway
Organism: Solitalea lacus (Prokaryotes > Bacteria > Bacteroidota > Solitalea)
Projected from a reference pathway through KEGG orthologs, so not all of it need apply to this organism.

Reactions
* 2-Oxo-3-hydroxy-4-phosphobutanoate <=> O-Phospho-4-hydroxy-L-threonine. O-Phospho-4-hydroxy-L-threonine + 2-Oxoglutarate <=> 2-Oxo-3-hydroxy-4-phosphobutanoate + L-Glutamate (R05085, EC 2.6.1.52). Catalysed by phosphoserine aminotransferase: serC (L2B55_10945).
* 3-Amino-2-oxopropyl phosphate => Pyridoxine phosphate. 3-Amino-2-oxopropyl phosphate + 1-Deoxy-D-xylulose 5-phosphate <=> Pyridoxine phosphate + Orthophosphate + 2 H2O (R05838, EC 2.6.99.2). Catalysed by pyridoxine 5-phosphate synthase: L2B55_04255.
* Pyridoxine phosphate => Pyridoxal phosphate. Pyridoxine phosphate + Oxygen <=> Hydrogen peroxide + Pyridoxal phosphate (R00278, EC 1.4.3.5). Catalysed by pyridoxamine 5'-phosphate oxidase: pdxH (L2B55_11985).
* O-Phospho-4-hydroxy-L-threonine => 4-Hydroxy-L-threonine. O-Phospho-4-hydroxy-L-threonine + H2O <=> 4-Hydroxy-L-threonine + Orthophosphate (R05086, EC 4.2.3.1). Catalysed by threonine synthase: thrC (L2B55_02980), L2B55_07685.
* Pyridoxine <=> Pyridoxal. Pyridoxine + Oxygen <=> Pyridoxal + Hydrogen peroxide (R01711, EC 1.4.3.5). Catalysed by pyridoxamine 5'-phosphate oxidase: pdxH.
* Pyridoxamine phosphate => Pyridoxal phosphate. Pyridoxamine phosphate + H2O + Oxygen <=> Pyridoxal phosphate + Ammonia + Hydrogen peroxide (R00277, EC 1.4.3.5). Catalysed by pyridoxamine 5'-phosphate oxidase: pdxH.
* Pyridoxamine <=> Pyridoxal. Pyridoxamine + H2O + Oxygen <=> Pyridoxal + Ammonia + Hydrogen peroxide (R01710, EC 1.4.3.5). Catalysed by pyridoxamine 5'-phosphate oxidase: pdxH.

This pathway is Vitamin B6 metabolism - Solitalea lacus.
KEGG pathway slas00750
Class: Metabolism > Metabolism of cofactors and vitamins
